Ltbp4
Organism: Rattus norvegicus (translated from human by orthology)
Identifier: D4A917

Regulation collected from pathway and interaction resources:
- A0A0G2JSI8 regulates transcription of Ltbp4 [HOCOMOCO, HTRIdb, PAZAR, DoRothEA confidence C; PMID 20610535]
- E2f4 induces transcription of Ltbp4 [ExTRI, NTNU.Curated, ReMap, TRRUST, DoRothEA confidence B; PMID 23741501]
- Gata1 (Erythroid transcription factor) induces transcription of Ltbp4 [ExTRI, NTNU.Curated, TRRUST, DoRothEA confidence D; PMID 23741501]
- Smad3 (SMAD family member 3) induces transcription of Ltbp4 [ExTRI, HOCOMOCO, NTNU.Curated, TRRUST, DoRothEA confidence C; PMID 23741501]
- Sp1 (Transcription factor Sp1) induces transcription of Ltbp4 [ExTRI, NTNU.Curated, ReMap, TRRUST, DoRothEA confidence B; PMID 23741501]
- Binding partners, no direction known: Atn1 [HPRD, SPIKE; PMID 16713569]; Atxn7 [InnateDB, Lit-BM-17; PMID 21078624]; Tgfb1 [HPRD, SPIKE; PMID 9660815, 16713569]